A KEGG organism pathway
Organism: Thermosynechococcus sp. NK55 (Prokaryotes > Bacteria > Cyanobacteriota > Thermosynechococcus)
Derived from the reference map by orthology, which does not show that the pathway is active here.

## Reactions
* Succinate + Quinone => Fumarate + Hydroquinone. Quinone + Succinate <=> Hydroquinone + Fumarate (R02164, EC 1.3.5.1). Catalysed by succinate dehydrogenase flavoprotein subunit: sdhA (NK55_02345); succinate dehydrogenase iron-sulfur subunit: sdhB (NK55_05430); succinate dehydrogenase cytochrome b subunit: hdrB (NK55_11460).
* Ubiquinone + NADH + H+ => Ubiquinol + NAD+. Ubiquinone + NADH + H+ + 4 H+ <=> Ubiquinol + NAD+ + 4 H+ (R11945, EC 7.1.1.2). Catalysed by NAD(P)H-quinone oxidoreductase subunit 1: ndhA (NK55_01365); NAD(P)H-quinone oxidoreductase subunit 2: ndhB (NK55_09280); NAD(P)H-quinone oxidoreductase subunit 3: ndhC (NK55_02590); NAD(P)H-quinone oxidoreductase subunit 4: ndhD2 (NK55_05770), ndhD4 (NK55_07295), ndhD1 (NK55_10110), ndhD3 (NK55_11100); NAD(P)H-quinone oxidoreductase subunit 4L: ndhE (NK55_01350); NAD(P)H-quinone oxidoreductase subunit 5: ndhF4 (NK55_07290), ndhF1 (NK55_10115), ndhF3 (NK55_11095); NAD(P)H-quinone oxidoreductase subunit 6: ndhG (NK55_01355); NAD(P)H-quinone oxidoreductase subunit H: ndhH (NK55_03320); NAD(P)H-quinone oxidoreductase subunit I: ndhI (NK55_01360); NAD(P)H-quinone oxidoreductase subunit J: ndhJ (NK55_02595); NAD(P)H-quinone oxidoreductase subunit K: ndhK (NK55_10035); NAD(P)H-quinone oxidoreductase subunit L: ndhL (NK55_10040); NAD(P)H-quinone oxidoreductase subunit M: ndhM (NK55_07060); NAD(P)H-quinone oxidoreductase subunit N: ndhN (NK55_00855).

## Other genes on the map
* ctaB (NK55_06130): heme O synthase protoheme IX farnesyltransferase CtaB [K02257; EC 2.5.1.141]
* ctaE (NK55_06730): heme-copper quinol oxidase small subunit (subunit III) CtaE [K02276; EC 7.1.1.9]
* ctaD (NK55_06740): heme-copper quinol oxidase large subunit (subunit I) CtaD [K02274; EC 7.1.1.9]
* ctaC (NK55_06745): heme-copper quinol oxidase subunit II CtaC [K02275; EC 7.1.1.9]
* ctaA1 (NK55_06135): heme A synthase cytochrome oxidase biogenesis protein CtaA1 [K02259; EC 1.17.99.9]
* cydA (NK55_04715): cytochrome d ubiquinol oxidase subunit I CydA [K00425; EC 7.1.1.7]
* cydB (NK55_04720): cytochrome d ubiquinol oxidase subunit II CydB [K00426; EC 7.1.1.7]
* atpA (NK55_07000): F1 ATP synthase complex alpha subunit AtpA [K02111; EC 7.1.2.2, 7.2.2.1]
* atpD (NK55_11630): F1 ATP synthase complex beta subunit AtpD [K02112; EC 7.1.2.2, 7.2.2.1]
* NK55_03610: F1 ATP synthase complex gamma subunit AtpG [K02115]
* atpH (NK55_06995): F1 ATP synthase complex delta subunit AtpH [K02113]
* atpC (NK55_11635): F1 ATP synthase complex epsilon subunit AtpC [K02114]
* atpB (NK55_06975): F0 ATP synthase complex subunit A AtpB [K02108]
* atpG (NK55_06985): F0 ATP synthase complex B' subunit AtpG [K02109]
* atpF (NK55_06990): F0 ATP synthase complex B subunit AtpF [K02109]
* atpE (NK55_06980): F0 ATP synthase complex subunit C AtpE [K02110]
* ppa (NK55_06080): inorganic pyrophosphatase Ppa [K01507; EC 3.6.1.1]
* ppk (NK55_00965): polyphosphate kinase Ppk [K00937; EC 2.7.4.1]

Name of this pathway: Oxidative phosphorylation - Thermosynechococcus sp. NK55
KEGG pathway thn00190
Class: Metabolism > Energy metabolism

## Modules complete in this genome
* NAD(P)H:quinone oxidoreductase, chloroplasts and cyanobacteria (M00145)
* Cytochrome c oxidase, prokaryotes (M00155)
* F-type ATPase, prokaryotes and chloroplasts (M00157)
